One subsystem of EMBL GEMs Flavobacterium rivuli WB 3 3 2 DSM 21788, a genome-scale metabolic model of Flavobacterium rivuli WB 3 3 2 DSM 21788: 22 reactions and 19 genes.
The model file names no subsystems; reactions are grouped by the subsystem or pathway that their identifiers have in BiGG, VMH, KEGG or MetaCyc, so a group may be only a fragment of its pathway.

1. Adenosylhomocysteinase, EC 3.3.1.1
   S-Adenosyl-L-homocysteine + H2O ⇌ Adenosine + L-Homocysteine  (cytosol)
   Genes: WP_020214791.1

2. Cystathionine beta synthase, EC 4.2.1.22
   L-Homocysteine + L-Serine → L-Cystathionine + H2O  (cytosol)
   Genes: WP_020211645.1 or WP_020215179.1

3. Cystathionine g lyase, EC 4.4.1.1
   L-Cystathionine + H2O → 2-Oxobutanoate + L-Cysteine + Ammonium  (cytosol)
   Genes: WP_020211939.1 or WP_020213859.1

4. Metb1, EC 2.5.1.48
   L-Cysteine + O Acetyl L homoserine → Acetate + L-Cystathionine + H+  (cytosol)
   Genes: WP_020213859.1

5. Cystathionine b-lyase, EC 4.4.1.8
   L-Cystathionine + H2O → L-Homocysteine + Ammonium + Pyruvate  (cytosol)
   Genes: WP_020211939.1

6. Methionine synthase, EC 2.1.1.13
   5-Methyltetrahydrofolate + L-Homocysteine → H+ + L-Methionine + 5,6,7,8-Tetrahydrofolate  (cytosol)
   Genes: WP_020212165.1

7. Methionine adenosyltransferase, EC 2.5.1.6
   ATP + H2O + L-Methionine → S-Adenosyl-L-methionine + Phosphate + Diphosphate  (cytosol)
   Genes: WP_020212176.1

8. Methionine g lyase, EC 4.4.1.11
   H2O + L-Methionine → 2-Oxobutanoate + Ammonium + Methanethiol  (cytosol)
   Genes: WP_020214240.1

9. Methionine oxidation (spontaneous)
   Hydrogen peroxide + L-Methionine → H2O + L-Methionine Sulfoxide  (cytosol)
   Genes: none (spontaneous)

10. L-methionine-S-oxide reductase, EC 1.8.4.14
   L-Methionine Sulfoxide + Reduced thioredoxin → H2O + L-Methionine + Oxidized thioredoxin  (cytosol)
   Genes: WP_020212579.1 or WP_020215145.1 or WP_020215146.1 or (WP_020211178.1 and WP_020212579.1) or (WP_020212579.1 and WP_020213701.1) or (WP_020212579.1 and WP_020213813.1)

11. Methionine oxidation 2 (spontaneous)
   Hydrogen peroxide + L-Methionine → H2O + L-methionine-R-sulfoxide  (cytosol)
   Genes: none (spontaneous)

12. L-methionine-R-sulfoxide reductase, EC 1.8.4.14
   L-methionine-R-sulfoxide + Reduced thioredoxin → H2O + L-Methionine + Oxidized thioredoxin  (cytosol)
   Genes: WP_020212457.1 or WP_020215145.1 or (WP_020211178.1 and WP_020212456.1) or (WP_020212456.1 and WP_020213701.1) or (WP_020212456.1 and WP_020213813.1) or (WP_020212457.1 and WP_020213701.1)

13. METS, EC 2.1.1.13
   5-Methyltetrahydrofolate + L-Homocysteine → L-Methionine + 5,6,7,8-Tetrahydrofolate  (cytosol)
   Genes: WP_020212165.1

14. O-succinylhomoserine lyase (L-cysteine), EC 2.5.1.48
   L-Cysteine + O-Succinyl-L-homoserine → L-Cystathionine + H+ + Succinate  (cytosol)
   Genes: WP_020212174.1 or WP_020213859.1

15. S-adenosylhomocysteine nucleosidase, EC 3.2.2.9
   S-Adenosyl-L-homocysteine + H2O → Adenine + S-Ribosyl-L-homocysteine  (cytosol)
   Genes: WP_020211559.1

16. S-ribosylhomocysteine cleavage enzyme, EC 4.4.1.21
   S-Ribosyl-L-homocysteine → 4,5-dihydroxy-2,3-pentanedione + L-Homocysteine  (cytosol)

17. 4,5-dihydroxy-2,3-pentanedione cyclization (spontaneous)
   4,5-dihydroxy-2,3-pentanedione → H2O + 4-hydroxy-5-methyl-3(2H)-furanone  (cytosol)
   Genes: none (spontaneous)

18. Homoserine O trans acetylase, EC 2.3.1.31
   Acetyl-CoA + L-Homoserine ⇌ CoA + O Acetyl L homoserine  (cytosol)
   Genes: WP_020212173.1 or WP_020212174.1

19. O acetylhomoserine  thiol  lyase, EC 2.5.1.49
   Hydrogen sulfide + O Acetyl L homoserine → Acetate + H+ + L-Homocysteine  (cytosol)
   Genes: WP_020212174.1 or WP_020213859.1

20. Homoserine O-succinyltransferase, EC 2.3.1.46
   L-Homoserine + Succinyl-CoA → CoA + O-Succinyl-L-homoserine  (cytosol)

21. O-succinylhomoserine lyase (H2S), EC 2.5.1.48
   Hydrogen sulfide + O-Succinyl-L-homoserine → H+ + L-Homocysteine + Succinate  (cytosol)
   Genes: WP_020212174.1 or WP_020213859.1

22. O succinylhomoserine lyase  elimination   reversible, EC 4.2.99.9
   H2O + O-Succinyl-L-homoserine → 2-Oxobutanoate + H+ + Ammonium + Succinate  (cytosol)
   Genes: WP_020211939.1 or WP_020213859.1

Genes: WP_020214791.1, WP_020211559.1, WP_020212174.1, WP_020213859.1, WP_020211939.1, WP_020211645.1, WP_020215179.1, WP_020212173.1, WP_020212176.1, WP_020214240.1, WP_020212165.1, WP_020212579.1, WP_020215145.1, WP_020215146.1, WP_020211178.1, WP_020213701.1, WP_020213813.1, WP_020212457.1, WP_020212456.1

Subsystem: Methionine Metabolism